inosine-5'-phosphate biosynthesis III in Pylaiella littoralis
Subsystem of phaeogem Pylaiella littoralis, a genome-scale metabolic model of Pylaiella littoralis. It holds 3 reactions and 8 genes.

1. IMP 1,2-hydrolase (decyclizing) (IMPCYCLOHYDROLASE-RXN)
   IMP + H2O ⇌ 5-formamido-1-(5-phospho-D-ribosyl)-imidazole-4-carboxamide  (cytosol)
   Genes: P_littoralis_Contig134_47_2

2. 1-(5-Phosphoribosyl)-5-amino-4-carboxyimidazole:L-aspartate ligase (SAICARSYN-RXN)
   ATP + 5-amino-1-(5-phospho-D-ribosyl)imidazole-4-carboxylate + L-aspartate → H+ + ADP + phosphate + 5'-phosphoribosyl-4-(N-succinocarboxamide)-5-aminoimidazole  (cytosol)
   Genes: (P_littoralis_Contig63_118_2) or (P_littoralis_Contig1501_2_1 and P_littoralis_Contig158_109_1) or (P_littoralis_Contig158_109_1)

3. 1-(5'-Phosphoribosyl)-5-amino-4-(N-succinocarboxamide)-imidazole (AICARSYN-RXN)
   5'-phosphoribosyl-4-(N-succinocarboxamide)-5-aminoimidazole → fumarate + 5-amino-1-(5-phospho-D-ribosyl)imidazole-4-carboxamide  (cytosol)
   Genes: (P_littoralis_Contig292_30_3) or (P_littoralis_Contig9_203_10) or (P_littoralis_Contig9_197_1) or (P_littoralis_Contig490_6_1)

Genes: P_littoralis_Contig292_30_3, P_littoralis_Contig9_203_10, P_littoralis_Contig9_197_1, P_littoralis_Contig490_6_1, P_littoralis_Contig134_47_2, P_littoralis_Contig63_118_2, P_littoralis_Contig1501_2_1, P_littoralis_Contig158_109_1